Protein translocation > peroxisome > importomer translocation system > receptor export system > PEX1-PEX6 membrane anchor component PEX26
Trochodendron aralioides, MapMan bin assignment (PLAZA 5.0)

Identifier: 23.4.1.5.2
Parent bin: Protein translocation > peroxisome > importomer translocation system > receptor export system

Genes assigned to this bin (2):
- TAR383G0085
- TAR626G0076
